Organism: Secale cereale
Source: MapMan bin assignment (PLAZA 5.0)

Genes assigned to this bin (1):
- GWHGASIY011011

MapMan bin: Protein modification > glycosylation > N-linked glycosylation > dolichol-phosphate-linked oligosaccharide precursor assembly > alpha-1,3/1,6-mannosyltransferase (ALG2)
Identifier: 18.1.1.4.4
Parent bin: Protein modification > glycosylation > N-linked glycosylation > dolichol-phosphate-linked oligosaccharide precursor assembly
